Glutamate metabolism in Treponema phagedenis 4A
Subsystem of EMBL GEMs Treponema phagedenis 4A, a genome-scale metabolic model of Treponema phagedenis 4A. It holds 3 reactions and 2 genes.
The model file names no subsystems; reactions are grouped by the subsystem or pathway that their identifiers have in BiGG, VMH, KEGG or MetaCyc, so a group may be only a fragment of its pathway.

1. Glutaminase, EC 6.3.5.5
   L-Glutamine + H2O → L-Glutamate + Ammonium  (cytosol)
   Genes: WP_024752472.1

2. Glutamate dehydrogenase  NAD, EC 1.4.1.4
   L-Glutamate + H2O + NAD+ → 2-Oxoglutarate + H+ + NADH + Ammonium  (cytosol)
   Genes: FUT79_RS02415 [WP_002697051_1]

3. Glutamate dehydrogenase (NADP), EC 1.4.1.4
   L-Glutamate + H2O + NADP+ ⇌ 2-Oxoglutarate + H+ + NADPH + Ammonium  (cytosol)
   Genes: FUT79_RS02415 [WP_002697051_1]